# Hexuronide and Hexuronate Degradation (SMP0437080, PW452487)

Organism: Bacteroides finegoldii DSM 17565
Category: Metabolite Pathway / Metabolic
Propagated by homology from SMP0000854

## Summary
Beta-D-glucuronosides, D-glucuronate and D-fructuronate can be used as a source of carbon for E.coli. They are imported into E.coli's periplasmic space by membrane-associated protein (UidC/gusC), and are further imported into cytoplasm by hydrogen symporter. Beta-glucuronides undergoes hydrolysis by beta-D-glucuronidase to form D-glucuronate. D-glucuronate is isomerized by D-glucuronate isomerase to form D-fructuronate. D-fructuronate is further reduced to D-mannonate by D-mannonate oxidoreductase. D-mannonate dehydratase dehydrated to yield 2-dehydro-3-deoxy-D-gluconate. At this point, a common enzyme, 2-keto-3-deoxygluconokinase, phosphorylates 2-dehydro-3-deoxy-D-gluconate to yield 2-dehydro-3-deoxy-D-gluconate-6-phosphate. This product is then process by KHG/KDPG aldolase which in turn produces D-Glyceraldehyde 3-phosphate and Pyruvic Acid which then go into their respective sub pathways: glycolysis and pyruvate dehydrogenase. The pathway can also start from 3 other points: a hydrogen ion symporter (gluconate/fructuronate transporter GntP) of D-fructuronate, a hydrogen ion symporter (Hexuronate transporter) of aldehydo-D-galacturonate that spontaneously turns into D-tagaturonate. This compound can also be obtained by the reaction of aldehydo-L-galactonate with a NAD dependent l-galactonate oxidoreductase resulting in the release of NADH, hydrogen ion. Tagaturonate then undergoes an NADH-dependent reduction to D-altronate through an altronate oxidoreductase. D-altronate undergoes dehydration to yield 2-dehydro-3-deoxy-D-gluconate, the third and last point where the reaction can start from a hydrogen symporter of a 2-dehydro-3-deoy-D-gluconate.

## Reactions among these elements
1. D-glucopyranuronate => aldehydo-D-glucuronate
2. D-tagaturonate + NADH + Hydrogen Ion => NAD + D-Altronate; enzyme: altronate oxidoreductase

## Compounds and other labels in the diagram
2-Keto-3-deoxy-6-phosphogluconic acid; 2-Keto-3-deoxy-D-gluconic acid; aldehydo-D-galacturonate; aldehydo-D-glucuronate; aldehydo-L-galactonate; Benzyl alcohol; Bilirubin diglucuronide; D-Altronate; D-fructuronate; D-glucopyranuronate; D-Glyceraldehyde 3-phosphate; D-mannonate; D-tagaturonate; NAD; NADH; Protein; Pyruvic acid; Zinc (II) ion